Set: TRANSCRIPTION_FACTOR_LFY
Species: Theobroma cacao
Database: PlantGSEA
Description: Transcription related

Genes (1):
- Thecc1EG014768
